Fatty acid biosynthesis in Pleomorphomonas diazotrophica

Class: Lipid metabolism. Proteins placed by automatic annotation (unreviewed entries).

Member: enoyl-[acyl-carrier-protein] reductase (NADH) (EC 1.3.1.9). Genes: CXZ10_11660 (A0A1I4S9L8), CXZ10_13730 (A0A1I4SQH5)
  a 2,3-saturated acyl-[ACP] + NAD(+) = a (2E)-enoyl-[ACP] + NADH + H(+) [RHEA:10240]
Member: beta-ketoacyl-[acyl-carrier-protein] synthase III (EC 2.3.1.180). Genes: fabH (CXZ10_02670, A0A1I4R0L8)
  malonyl-[ACP] + acetyl-CoA + H(+) = 3-oxobutanoyl-[ACP] + CO2 + CoA [RHEA:12080]
Member: 3-hydroxyacyl-[acyl-carrier-protein] dehydratase (EC 4.2.1.59); trans-2-decenoyl-[acyl-carrier-protein] isomerase (EC 5.3.3.14). Genes: fabA (CXZ10_13740, A0A1I4SQT1)
  a (3R)-hydroxyacyl-[ACP] = a (2E)-enoyl-[ACP] + H2O [RHEA:13097]
  (3R)-hydroxydecanoyl-[ACP] = (2E)-decenoyl-[ACP] + H2O [RHEA:41860]
  (2E)-decenoyl-[ACP] = (3Z)-decenoyl-[ACP] [RHEA:23568]
Member: 3-oxoacyl-[acyl-carrier-protein] reductase (EC 1.1.1.100). Genes: fabG (CXZ10_02960, A0A1I4QY90)
  a (3R)-hydroxyacyl-[ACP] + NADP(+) = a 3-oxoacyl-[ACP] + NADPH + H(+) [RHEA:17397]
Member: beta-ketoacyl-[acyl-carrier-protein] synthase I (EC 2.3.1.41); beta-ketoacyl-[acyl-carrier-protein] synthase II (EC 2.3.1.179). Genes: fabF (CXZ10_02950, A0A1I4QYB0), fabF (CXZ10_19330, A0A1I4RKX8)
  a fatty acyl-[ACP] + malonyl-[ACP] + H(+) = a 3-oxoacyl-[ACP] + holo-[ACP] + CO2 [RHEA:22836]
  (9Z)-hexadecenoyl-[ACP] + malonyl-[ACP] + H(+) = 3-oxo-(11Z)-octadecenoyl-[ACP] + holo-[ACP] + CO2 [RHEA:55040]
Other members. Genes: CXZ10_06435 (A0A1I4Q319), acpP (CXZ10_02955, A0A1I4QXC1), CXZ10_01575 (A0A2N3LZQ8)
